Organism: Streptomyces glebosus. Proteins placed by automatic annotation (unreviewed entries).

Sub-pathway: GMP from XMP (L-Gln route)
Step 1 of 1: GMP synthase (glutamine-hydrolyzing) (EC 6.3.5.2). Genes: guaA (Sgleb_29520, A0A640SZU0)
  XMP + L-glutamine + ATP + H2O = GMP + L-glutamate + AMP + diphosphate + 2 H(+) [RHEA:11680]

Pathway: GMP biosynthesis (purine metabolism) in Streptomyces glebosus.
